Histidine metabolism in Actinobacillus succinogenes 130Z
Subsystem of EMBL GEMs Actinobacillus succinogenes 130Z, a genome-scale metabolic model of Actinobacillus succinogenes 130Z. It holds 10 reactions and 9 genes.
The model file names no subsystems; reactions are grouped by the subsystem or pathway that their identifiers have in BiGG, VMH, KEGG or MetaCyc, so a group may be only a fragment of its pathway.

- ATP + Alpha-D-Ribose 5-phosphate <-> AMP + H+ + 5-Phospho-alpha-D-ribose 1-diphosphate in the cytosol. Phosphoribosylpyrophosphate synthetase (EC 2.7.6.1), encoded by WP_012073481.1.
- ATP + 5-Phospho-alpha-D-ribose 1-diphosphate -> Diphosphate + 1-(5-Phosphoribosyl)-ATP in the cytosol. ATP phosphoribosyltransferase (EC 2.4.2.17), encoded by WP_012072384.1.
- H2O + 1-(5-Phosphoribosyl)-ATP -> H+ + Diphosphate + 1-(5-Phosphoribosyl)-AMP in the cytosol. Phosphoribosyl-ATP pyrophosphatase (EC 3.6.1.31), encoded by WP_041834813.1.
- H2O + 1-(5-Phosphoribosyl)-AMP -> 1-(5-Phosphoribosyl)-5-[(5-phosphoribosylamino)methylideneamino]imidazole-4-carboxamide in the cytosol. Phosphoribosyl-AMP cyclohydrolase (EC 3.5.4.19), encoded by WP_041834813.1.
- 1-(5-Phosphoribosyl)-5-[(5-phosphoribosylamino)methylideneamino]imidazole-4-carboxamide <-> 5-[(5-phospho-1-deoxyribulos-1-ylamino)methylideneamino]-1-(5-phosphoribosyl)imidazole-4-carboxamide in the cytosol. 1-(5-phosphoribosyl)-5-[(5-phosphoribosylamino)methylideneamino)imidazole-4-carboxamide isomerase (EC 5.3.1.16), encoded by WP_012073497.1.
- L-Glutamine + 5-[(5-phospho-1-deoxyribulos-1-ylamino)methylideneamino]-1-(5-phosphoribosyl)imidazole-4-carboxamide -> 5-Amino-1-(5-Phospho-D-ribosyl)imidazole-4-carboxamide + D-erythro-1-(Imidazol-4-yl)glycerol 3-phosphate + L-Glutamate + H+ in the cytosol. Imidazole-glycerol-3-phosphate synthase (EC 4.1.3.-), encoded by WP_012073495.1 and WP_012073498.1.
- D-erythro-1-(Imidazol-4-yl)glycerol 3-phosphate -> H2O + 3-(Imidazol-4-yl)-2-oxopropyl phosphate in the cytosol. Imidazoleglycerol-phosphate dehydratase (EC 4.2.1.19), encoded by WP_012072388.1.
- L-Glutamate + 3-(Imidazol-4-yl)-2-oxopropyl phosphate -> 2-Oxoglutarate + L-Histidinol phosphate in the cytosol. Histidinol-phosphate transaminase (EC 2.6.1.9), encoded by WP_012072387.1.
- H2O + L-Histidinol phosphate -> L-Histidinol + Phosphate in the cytosol. Histidinol-phosphatase (EC 3.1.3.15), encoded by WP_012072388.1.
- H2O + L-Histidinol + 2 NAD+ -> 3 H+ + L-Histidine + 2 NADH in the cytosol. Histidinol dehydrogenase (EC 1.1.1.23), encoded by WP_012072385.1.

Genes: WP_012072384.1, WP_012072385.1, WP_012072388.1, WP_012072387.1, WP_012073495.1, WP_012073498.1, WP_041834813.1, WP_012073497.1, WP_012073481.1